Biosynthesis of unsaturated fatty acids in Chlorella ohadii
Subsystem of Chlorella Ohadii GEM (fayazsoleymani/c_ohadii_GEM), a genome-scale metabolic model of Chlorella ohadii. It holds 5 reactions and 10 genes.

reaction | equation | compartment | EC | gene rule | PMID
R03370: stearoyl-[acyl-carrier protein],reduced-ferredoxin:oxygen oxidoreductase (9,10 cis-dehydrogenating) | 2 Reduced ferredoxin + oxygen + 2 H+ + Stearoyl-ACPs -> 2 Oxidized ferredoxin + Oleoyl-[acyl-carrier protein] + 2 H2O | cytoplasm | - | KAI7835365.1 and KAI7842369.1 | -
R07934: (6Z,9Z,12Z,15Z,18Z,21Z)-tetracosahexaenoyl-CoA:oxygen 2-oxidoreductase | (6Z,9Z,12Z,15Z,18Z,21Z)-Tetracosahexaenoyl-CoA + oxygen -> (2E,6Z,9Z,12Z,15Z,18Z,21Z)-Tetracosaheptaenoyl-CoA + hydrogen peroxide | peroxisome | - | KAI7838260.1 and KAI7838456.1 and KAI7839891.1 and KAI7841362.1 | -
R07950: (6Z,9Z,12Z,15Z,18Z)-tetracosapentaenoyl-CoA:oxygen 2-oxidoreductase | (6Z,9Z,12Z,15Z,18Z)-Tetracosapentaenoyl-CoA + oxygen -> (2E,6Z,9Z,12Z,15Z,18Z)-Tetracosahexaenoyl-CoA + hydrogen peroxide | peroxisome | - | KAI7838260.1 and KAI7838456.1 and KAI7839891.1 and KAI7841362.1 | -
R11043: oleoyl-CoA,ferrocytochrome-b5:oxygen oxidoreductase (12,13 cis-dehydrogenating) | 2 H+ + oxygen + oleoyl-CoA + 2 Ferrocytochrome b5 -> 2 H2O + 2 Ferricytochrome b5 + linoleoyl-CoA | thylakoidPlastid | - | KAI7844594.1 or KAI7841385.1 | -
R12173: palmitoyl-CoA,ferrocytochrome-b5:oxygen oxidoreductase (9,10-dehydrogenating) | 2 H+ + oxygen + 2 Ferrocytochrome b5 + palmitoyl-CoA -> Palmitoleoyl-CoA + 2 H2O + 2 Ferricytochrome b5 | thylakoidPlastid | - | KAI7845853.1 or KAI7836294.1 | -

Genes: KAI7835365.1, KAI7842369.1, KAI7838260.1, KAI7838456.1, KAI7839891.1, KAI7841362.1, KAI7844594.1, KAI7841385.1, KAI7845853.1, KAI7836294.1